A KEGG organism pathway
Organism: Encephalitozoon romaleae (Eukaryotes > Fungi > Fungi incertae sedis > Microsporidia)
The steps and any description are KEGG's general ones. This genome's genes are matched to them by orthology.

[Interactions and regulation (reference wiring, genes placed by orthology)]
* EROM_020830 [MAD1] inhibits the complex of EROM_111040 [APC3] group (EROM_111040 [APC3], EROM_060050 [APC6], EROM_061410 [APC8], EROM_051010 [APC10]) + EROM_041240 [CDC20].
* EROM_081940 [CDC7] activates EROM_060250 [MCM5] group (EROM_060250 [MCM5], EROM_090740 [MCM7], EROM_021060 [MCM4], EROM_040790 [MCM2], EROM_080210 [MCM3], EROM_050790 [MCM6]) by phosphorylation.
* EROM_030910 [ORC1] binds EROM_060250 [MCM5] group.

[Genes]
* EROM_100440: ribosomal protein S6 kinase [K04345; EC 2.7.11.11]
* EROM_030910: origin recognition complex subunit 1 [K02603]
* EROM_040790: DNA replication licensing factor Mcm2 [K02540; EC 5.6.2.3]
* EROM_080210: DNA replication licensing factor Mcm3 [K02541; EC 5.6.2.3]
* EROM_021060: DNA replication licensing factor Mcm4 [K02212; EC 5.6.2.3]
* EROM_060250: DNA replication licensing factor Mcm5 [K02209; EC 5.6.2.3]
* EROM_050790: DNA replication licensing factor Mcm6 [K02542; EC 5.6.2.3]
* EROM_090740: DNA replication licensing factor Mcm7 [K02210; EC 5.6.2.3]
* EROM_081940: Cdc7-like cell cycle protein kinase [K02214; EC 2.7.11.1]
* EROM_041090: DNA topoisomerase VI subunit A [K10878]
* EROM_110530: Ser/Thr protein phosphatase PPI-1 [K06269; EC 3.1.3.16]
* EROM_040890: chromosome segregation ATPase [K06636]
* EROM_040810: cohesin [K06671]
* EROM_020830: putative MAD domain-containing protein [K06679]
* EROM_111040: putative nuclear scaffolding protein [K03350]
* EROM_060050: putative cyclosome/anaphase-promoting complexprotein [K03353]
* EROM_061410: cell division control Cdc23-like protein [K03355]
* EROM_051010: anaphase-promoting complex subunit 10 [K03357]
* EROM_041240: WD40 domain-containing protein [K03363]
* EROM_040170: Ser/Thr protein phosphatase 2A regulatory subunit beta [K11584]
* EROM_040630: Ser/Thr protein phosphatase 2A [K04382; EC 3.1.3.16]
* EROM_090890: putative protein phosphatase [K03456]

This pathway is Meiosis - yeast - Encephalitozoon romaleae.
KEGG pathway ero04113
Class: Cellular Processes > Cell growth and death
